L-lysine biosynthesis III in Corynebacterium pseudopelargi
Subsystem of Corynebacterium-Pseudopelargi (paromita98/RECONSTRUCTION-OF-GENOME-SCALE-METABOLIC-MODEL), a genome-scale metabolic model of Corynebacterium pseudopelargi. It holds 6 reactions and 5 genes.

1. meso-2,6-diaminoheptanedioate carboxy-lyase (L-lysine-forming), EC 4.1.1.20
   H+ + meso-2,6-Diaminopimelate => CO2 + L-Lysine  (cytosol)
   Genes: NZ_CP033898_1_1466778_1465474

2. ATP:L-aspartate 4-phosphotransferase, EC 2.7.2.4
   ATP + L-Aspartate <=> ADP + 4-Phospho-L-aspartate  (cytosol)
   Genes: NZ_CP033898_1_2209188_2207989

3. L-Aspartate-4-semialdehyde:NADP+ oxidoreductase (phosphorylating), EC 1.2.1.11
   Phosphate + NADP + L-Aspartate4-semialdehyde <=> H+ + NADPH + 4-Phospho-L-aspartate  (cytosol)
   Genes: NZ_CP033898_1_2207896_2206874

4. L-Aspartate-4-semialdehyde hydro-lyase (adding pyruvate and cyclizing), EC 4.3.3.7, 4.2.1.52
   Pyruvate + L-Aspartate4-semialdehyde => H2O + H+ + (2S,4S)-4-Hydroxy-2,3,4,5-tetrahydrodipicolinate  (cytosol)
   Genes: NZ_CP033898_1_989474_990373

5. 2,3,4,5-Tetrahydrodipicolinate:NAD+ oxidoreductase, EC 1.17.1.8, 1.3.1.26
   H+ + NADH + (2S,4S)-4-Hydroxy-2,3,4,5-tetrahydrodipicolinate => H2O + NAD + tetrahydrodipicolinate  (cytosol)
   Genes: NZ_CP033898_1_987871_988611

6. 2,3,4,5-Tetrahydrodipicolinate:NADP+ oxidoreductase, EC 1.17.1.8, 1.3.1.26
   H+ + NADPH + (2S,4S)-4-Hydroxy-2,3,4,5-tetrahydrodipicolinate => H2O + NADP + tetrahydrodipicolinate  (cytosol)
   Genes: NZ_CP033898_1_987871_988611